MapMan bin: Cell cycle organisation > mitosis and meiosis > chromatin condensation > condensin I complex > component CAP-D2A
Species: Gossypium hirsutum
Database: MapMan bin assignment (PLAZA 5.0)
Identifier: 13.3.1.2.1
Parent bin: Cell cycle organisation > mitosis and meiosis > chromatin condensation > condensin I complex

Genes assigned to this bin (2):
- Gohir.A11G308300
- Gohir.D11G323700
